Carbohydrates and related molecules in Carnobacterium funditum DSM 5970 pf3
Subsystem of EMBL GEMs Carnobacterium funditum DSM 5970 pf3, a genome-scale metabolic model of Carnobacterium funditum DSM 5970 pf3. It holds 10 reactions and 7 genes.
The model file names no subsystems; reactions are grouped by the subsystem or pathway that their identifiers have in BiGG, VMH, KEGG or MetaCyc, so a group may be only a fragment of its pathway.

reaction | equation | compartment | EC | gene rule | PMID
ALDD3: Aldehyde dehydrogenase  propanal  NAD | H2O + NAD+ + Propanal => 2 H+ + NADH + Propionate (n-C3:0) | cytosol | - | WP_034551817.1 | -
ARABRr: Arabinose reductase | L-Arabinose + H+ + NADPH <=> NADP+ + L Arabinitol | cytosol | 1.1.1.2, 1.1.1.21 | WP_034550415.1 | -
BG_CELLB: Beta glucosidase  cellobiose | H2O + Cellobiose => 2 D-Glucose | extracellular space | 3.2.1.21, 3.2.1.74 | WP_034551836.1 | -
BG_MADG: Beta glucosidase  methyl alpha D glucoside | H2O + Alpha Methyl D glucoside => D-Glucose + Methanol | extracellular space | 3.2.1.21 | WP_034551836.1 | -
BG_MBDG: Beta glucosidase | H2O + Beta Methylglucoside => D-Glucose + Methanol | extracellular space | 3.2.1.21 | WP_034551836.1 | -
GLXCBL: Glyoxalate carboligase | 2 Glyoxylate + H+ => CO2 + 2 Hydroxy 3 oxopropanoate | cytosol | 4.1.1.47 | - | -
HOXPRx: 2 hydroxy 3 oxopropionate reductase  NAD | (R)-Glycerate + NAD+ <=> H+ + NADH + 2 Hydroxy 3 oxopropanoate | cytosol | 1.1.1, 1.1.1.60 | WP_034550744.1 | -
GNKr: Gluconokinase | ATP + D Gluconate => 6-Phospho-D-gluconate + ADP + H+ | cytosol | 2.7.1.12 | WP_034552159.1 | -
MLTG6: Maltodextrin glucosidase  dextrin | 2 H2O + Dextrin => 2 D-Glucose | cytosol | - | WP_034551063.1 | -
PGMT_B: B phosphoglucomutase | Beta D glucose 6 phosphate <=> Beta D Glucose 1 phosphate | cytosol | 5.4.2.6 | WP_034549941.1 | -

Genes: WP_034551817.1, WP_034550415.1, WP_034551836.1, WP_034552159.1, WP_034550744.1, WP_034551063.1, WP_034549941.1